Organism: Mycolicibacterium smegmatis MC2 155. Proteins placed by automatic annotation (unreviewed entries).

Sub-pathway: succinyl-CoA from propanoyl-CoA
Step 3 of 3: methylmalonyl-CoA mutase (EC 5.4.99.2). Genes: mutA (MSMEG_3158, A0QX35)
  (R)-methylmalonyl-CoA = succinyl-CoA [RHEA:22888]

Pathway: propanoyl-CoA degradation (metabolic intermediate metabolism) in Mycolicibacterium smegmatis MC2 155.
